Pathway: Carbapenem biosynthesis - Fusarium verticillioides
KEGG pathway fvr00332
Organism: Fusarium verticillioides (Eukaryotes > Fungi > Ascomycetes > Sordariomycetes)
The steps and any description are KEGG's general ones. This genome's genes are matched to them by orthology.
Class: Metabolism > Biosynthesis of other secondary metabolites

Carbapenems are broad-spectrum beta-lactam antibiotics, which are often considered as the antibiotics of last resort. A naturally occurring carbapenem, thienamycin, was first discovered in Streptomyces cattleya. This diagram shows how a simple carbapenem, carbapenem-3-carboxylate, is synthesized from malonyl-CoA and pyrroline-5-carboxylate. For structurally complex carbapenems, such as thienamycin, olivanic acid, epi-thienamycin and carbapenems of the OA-6129 group, uncertainty remains about the mechanism and timing for the inversion of the C-5 carbapenam bridgehead, the desaturation of the C-2/C-3 bond and the attachment of the C-2 and C-6 side chains.

Reactions:
L-Glutamate => L-Glutamyl 5-phosphate. ATP + L-Glutamate <=> ADP + L-Glutamyl 5-phosphate (R00239, EC 2.7.2.11). Catalysed by glutamate 5-kinase: FVEG_08231.
L-Glutamyl 5-phosphate => L-Glutamate 5-semialdehyde. L-Glutamate 5-semialdehyde + Orthophosphate + NADP+ <=> L-Glutamyl 5-phosphate + NADPH + H+ (R03313, EC 1.2.1.41). Catalysed by glutamate-5-semialdehyde dehydrogenase: FVEG_02844.

Compounds on the reference map, across all species:
CoA; L-Glutamate; Malonyl-CoA; L-Cysteine; L-Proline; Pantetheine; Pantetheine 4'-phosphate; L-Glutamate 5-semialdehyde; L-Glutamyl 5-phosphate; (S)-1-Pyrroline-5-carboxylate; Thienamycin; (5R)-Carbapen-2-em-3-carboxylate; Epithienamycin E; (2S,5S)-trans-Carboxymethylproline; (3S,5S)-Carbapenam-3-carboxylic acid; 8-Dehydroxythienamycin; Northienamycin; OA-6129 B1; OA-6129 B2; N-Acetylthienamycin; Epithienamycin F; OA-6129 A; OA-6129 C; MM 4550; Deacetylepithienamycin F; C20817; C20818; C20819; 2,3-Dihydrothienamycin; C20821; C20822; C20823

Related pathways:
Arginine and proline metabolism
